Lipid IV(A) biosynthesis in Halomonas fontilapidosi

Class: Glycolipid biosynthesis. Proteins placed by automatic annotation (unreviewed entries).

Sub-pathway: lipid IV(A) from (3R)-3-hydroxytetradecanoyl-[acyl-carrier-protein] and UDP-N-acetyl-alpha-D-glucosamine
Step 1 of 6: acyl-[acyl-carrier-protein]--UDP-N-acetylglucosamine O-acyltransferase (EC 2.3.1.129). Genes: lpxA (FHR95_001395, A0A7W5DJM2)
  a (3R)-hydroxyacyl-[ACP] + UDP-N-acetyl-alpha-D-glucosamine = a UDP-3-O-[(3R)-3-hydroxyacyl]-N-acetyl-alpha-D-glucosamine + holo-[ACP] [RHEA:67812]
Step 2 of 6: UDP-3-O-acyl-N-acetylglucosamine deacetylase (EC 3.5.1.108). Genes: lpxC (FHR95_001025, A0A7W5GYH1)
  a UDP-3-O-[(3R)-3-hydroxyacyl]-N-acetyl-alpha-D-glucosamine + H2O = a UDP-3-O-[(3R)-3-hydroxyacyl]-alpha-D-glucosamine + acetate [RHEA:67816]
Step 4 of 6: UDP-2,3-diacylglucosamine diphosphatase (EC 3.6.1.54). Genes: lpxH (FHR95_000028, A0A7W5DGI4)
  UDP-2-N,3-O-bis[(3R)-3-hydroxytetradecanoyl]-alpha-D-glucosamine + H2O = 2-N,3-O-bis[(3R)-3-hydroxytetradecanoyl]-alpha-D-glucosaminyl 1-phosphate + UMP + 2 H(+) [RHEA:25213]
Step 6 of 6: tetraacyldisaccharide 4'-kinase (EC 2.7.1.130). Genes: lpxK (FHR95_001010, A0A7W5GYG5)
  a lipid A disaccharide + ATP = a lipid IVA + ADP + H(+) [RHEA:67840]
